XMP biosynthesis via de novo pathway in Paraburkholderia fynbosensis

Class: Purine metabolism. Proteins placed by automatic annotation (unreviewed entries).

Sub-pathway: XMP from IMP
Step 1 of 1: IMP dehydrogenase (EC 1.1.1.205). Genes: guaB (LMG27177_02997, A0A6J5G7G8)
  IMP + NAD(+) + H2O = XMP + NADH + H(+) [RHEA:11708]
